MapMan bin: Carbohydrate metabolism > starch metabolism > granule initiation > initiation factor (PTST3)
Species: Erigeron canadensis
Database: MapMan bin assignment (PLAZA 5.0)
Identifier: 3.2.1.2
Parent bin: Carbohydrate metabolism > starch metabolism > granule initiation

Genes assigned to this bin (1):
- ECA233G5868
